Organism: Homo sapiens

Components:
- MT2A (Metallothionein-2, UniProt P02795)
- PLEKHG6 (Pleckstrin homology domain-containing family G member 6, UniProt Q3KR16)
- PCDHGA8 (Protocadherin gamma-A8, UniProt Q9Y5G5)
- PCDHGA5 (Protocadherin gamma-A5, UniProt Q9Y5G8)

hu.MAP: huMAP3_08213.1
Evidence: machine learning method evidence used in automatic assertion (ECO:0008004)

Complex: Predicted complex MT2A-PCDHGA5-PCDHGA8-PLEKHG6
Complex Portal accession: CPX-21553